Membrane Lipid Metabolism in Rheinheimera baltica DSM 14885
Subsystem of EMBL GEMs Rheinheimera baltica DSM 14885, a genome-scale metabolic model of Rheinheimera baltica DSM 14885. It holds 55 reactions and 32 genes.
The model file names no subsystems; reactions are grouped by the subsystem or pathway that their identifiers have in BiGG, VMH, KEGG or MetaCyc, so a group may be only a fragment of its pathway.

- Butanoyl-CoA + FAD <=> Crotonoyl-CoA + FADH2 in the cytosol. Acyl-CoA dehydrogenase (butanoyl-CoA) (EC 1.3.99.3), encoded by WP_027669543.1 or WP_027671734.1 or WP_027672142.1 or WP_027672266.1 or WP_051219681.1.
- (S)-3-Hydroxybutanoyl-CoA <=> Crotonoyl-CoA + H2O in the cytosol. 3-hydroxyacyl-CoA dehydratase (3-hydroxybutanoyl-CoA) (EC 4.2.1.55), encoded by WP_027670843.1 or WP_027671926.1.
- FAD + Hexanoyl-CoA (n-C6:0CoA) <=> FADH2 + Trans-Hex-2-enoyl-CoA in the cytosol. Acyl-CoA dehydrogenase (hexanoyl-CoA) (EC 1.3.99.3), encoded by WP_027669543.1 or WP_027671734.1 or WP_027672142.1 or WP_027672266.1 or WP_051219681.1.
- (S)-3-Hydroxyhexanoyl-CoA <=> H2O + Trans-Hex-2-enoyl-CoA in the cytosol. 3-hydroxyacyl-CoA dehydratase (3-hydroxyhexanoyl-CoA) (EC 4.2.1.74), encoded by WP_027669542.1 or WP_027670843.1 or WP_027671926.1.
- FAD + Octanoyl-CoA (n-C8:0CoA) <=> FADH2 + Trans-Oct-2-enoyl-CoA in the cytosol. Acyl-CoA dehydrogenase (octanoyl-CoA) (EC 1.3.99.3), encoded by WP_027669543.1 or WP_027671734.1 or WP_027672142.1 or WP_027672266.1 or WP_051219681.1.
- (S)-3-Hydroxyoctanoyl-CoA <=> H2O + Trans-Oct-2-enoyl-CoA in the cytosol. 3-hydroxyacyl-CoA dehydratase (3-hydroxyoctanoyl-CoA) (EC 4.2.1.74), encoded by WP_027669542.1 or WP_027670843.1 or WP_027671926.1.
- Dodecanoyl-CoA (n-C12:0CoA) + FAD => Trans-Dodec-2-enoyl-CoA + FADH2 in the cytosol. Acyl-CoA dehydrogenase (dodecanoyl-CoA) (EC 1.3.99.3), encoded by WP_027669543.1 or WP_027671734.1 or WP_027672142.1 or WP_027672266.1 or WP_051219681.1.
- (S)-3-Hydroxydodecanoyl-CoA <=> Trans-Dodec-2-enoyl-CoA + H2O in the cytosol. 3-hydroxyacyl-CoA dehydratase (3-hydroxydodecanoyl-CoA) (EC 4.2.1.74), encoded by WP_027670843.1 or WP_027671926.1.
- FAD + Tetradecanoyl-CoA (n-C14:0CoA) <=> FADH2 + Trans-Tetradec-2-enoyl-CoA in the cytosol. Acyl-CoA dehydrogenase (tetradecanoyl-CoA) (EC 1.3.99.3), encoded by WP_027669543.1 or WP_027671734.1 or WP_027672142.1 or WP_027672266.1 or WP_051219681.1.
- Tetradecenoyl-CoA (n-C14:1CoA) <=> Trans-Tetradec-2-enoyl-CoA in the cytosol. 3-cis-2-trans-enoyl-CoA isomerase (EC 5.3.3.8), encoded by WP_027670694.1 or WP_027671926.1.
- (S)-3-Hydroxytetradecanoyl-CoA <=> H2O + Trans-Tetradec-2-enoyl-CoA in the cytosol. 3-hydroxyacyl-CoA dehydratase (3-hydroxytetradecanoyl-CoA) (EC 4.2.1.74), encoded by WP_027669542.1 or WP_027670843.1 or WP_027671926.1.
- FAD + Stearoyl-CoA (n-C18:0CoA) <=> FADH2 + Trans-Octadec-2-enoyl-CoA in the cytosol. Acyl-CoA dehydrogenase (octadecanoyl-CoA), encoded by WP_027669543.1 or WP_027671734.1 or WP_027672142.1 or WP_051219681.1.
- Octadecenoyl-CoA (n-C18:1CoA) <=> Trans-Octadec-2-enoyl-CoA in the cytosol. 3-cis-2-trans-enoyl-CoA isomerase (EC 5.3.3.8), encoded by WP_027670694.1 or WP_027671926.1.
- (S)-3-Hydroxyoctadecanoyl-CoA <=> H2O + Trans-Octadec-2-enoyl-CoA in the cytosol. 3-hydroxyacyl-CoA dehydratase (3-hydroxyoctadecanoyl-CoA) (EC 4.2.1.134), encoded by WP_027670843.1 or WP_027671926.1.
- Hexadecenoyl-CoA (n-C16:1CoA) <=> Trans-Hexadec-2-enoyl-CoA in the cytosol. 3-cis-2-trans-enoyl-CoA isomerase (EC 5.3.3.8), encoded by WP_027670694.1 or WP_027671926.1.
- FAD + Palmitoyl-CoA (n-C16:0CoA) <=> FADH2 + Trans-Hexadec-2-enoyl-CoA in the cytosol. Acyl-CoA dehydrogenase (hexadecanoyl-CoA) (EC 1.3.99.3), encoded by WP_027669543.1 or WP_027671734.1 or WP_027672142.1 or WP_027672266.1 or WP_051219681.1.
- (S)-3-Hydroxyhexadecanoyl-CoA <=> H2O + Trans-Hexadec-2-enoyl-CoA in the cytosol. 3-hydroxyacyl-CoA dehydratase (3-hydroxyhexadecanoyl-CoA) (EC 4.2.1.74), encoded by WP_027669542.1 or WP_027670843.1 or WP_027671926.1.
- Glycerol 3-phosphate + 0.14 Cis-hexadec-9-enoyl-[acyl-carrier protein] (n-C16:1) + 0.04 Myristoyl-ACP (n-C14:0ACP) + Cis-octadec-11-enoyl-[acyl-carrier protein] (n-C18:1) + 0.72 Palmitoyl-ACP (n-C16:0ACP) + 0.1 Cis-tetradec-7-enoyl-[acyl-carrier protein] (n-C14:1) => 2 Acyl carrier protein + 0.02 Phosphatidate (E.coli) in the cytosol. Phosphatidic acid synthase (Ecoli), encoded by WP_027671353.1 and WP_037054448.1.
- Acyl carrier protein + Acetyl-CoA <=> Acetyl-ACP + CoA in the cytosol. Acetyl-CoA ACP transacylase (EC 2.3.1.86), encoded by WP_027669435.1 or WP_027669443.1 or WP_027670187.1 or WP_027671313.1 or WP_027672038.1 or (WP_027670184.1 and WP_027670187.1).
- Acetyl-ACP + H+ + Malonyl-[acyl-carrier protein] => Acyl carrier protein + Acetoacetyl-ACP + CO2 in the cytosol. Beta-ketoacyl-ACP synthase (EC 2.3.1.86), encoded by WP_027669443.1 or WP_027670183.1 or WP_027672038.1.
- Acyl carrier protein + Malonyl-CoA <=> CoA + Malonyl-[acyl-carrier protein] in the cytosol. Malonyl-CoA-ACP transacylase (EC 2.3.1.86), encoded by WP_027670186.1 or WP_027672463.1 or (WP_027670184.1 and WP_027670186.1).
- Acetyl-CoA + H+ + Malonyl-[acyl-carrier protein] => Acetoacetyl-ACP + CO2 + CoA in the cytosol. Beta-ketoacyl-ACP synthase (2) (EC 2.3.1.180), encoded by WP_027669435.1 or WP_027669443.1 or WP_027670187.1 or WP_027671313.1.
- Dodecanoyl-ACP (n-C12:0ACP) + 2 H+ + Malonyl-[acyl-carrier protein] + NADPH => (R)-3-Hydroxytetradecanoyl-[acyl-carrier protein] + Acyl carrier protein + CO2 + NADP+ in the cytosol. 3-hydroxy-myristoyl-ACP synthesis, encoded by (WP_027670183.1 and WP_037053713.1) or (WP_027672038.1 and WP_037053713.1).
- H+ + Malonyl-[acyl-carrier protein] => Acetyl-ACP + CO2 in the cytosol. Malonyl-ACP decarboxylase (EC 4.1.1.87), encoded by WP_027669443.1 or WP_027672038.1.
- CTP + H+ + 0.02 Phosphatidate (E.coli) <=> Diphosphate + 0.02 CDPdiacylglycerol (E coli) in the cytosol. CDP-Diacylglycerol synthetase (Ecoli), encoded by WP_027669836.1.
- Glycerol 3-phosphate + 0.02 CDPdiacylglycerol (E coli) <=> CMP + H+ + 0.02 Phosphatidylglycerophosphate (Ecoli) in the cytosol. Phosphatidylglycerol synthase (Ecoli), encoded by WP_027670151.1.
- H2O + 0.02 Phosphatidylglycerophosphate (Ecoli) => Phosphate + 0.02 Phosphatidylglycerol (Ecoli) in the cytosol. Phosphatidylglycerol phosphate phosphatase (Ecoli) (EC 3.1.3.27), encoded by WP_027669649.1.
- 2 Acetyl-CoA <=> Acetoacetyl-CoA + CoA in the cytosol. Acetyl-CoA C-acetyltransferase (EC 2.3.1.9), encoded by WP_027670842.1 or WP_027671927.1 or WP_027672293.1.
- Acetoacetyl-CoA + H+ + NADH <=> (S)-3-Hydroxybutanoyl-CoA + NAD+ in the cytosol. 3-hydroxyacyl-CoA dehydrogenase (acetoacetyl-CoA) (EC 1.1.1.35), encoded by WP_027670843.1 or WP_027671926.1.
- (S)-3-Hydroxybutanoyl-CoA + NAD+ => Acetoacetyl-CoA + H+ + NADH in the cytosol. 3-hydroxyacyl-CoA dehydrogenase (acetoacetyl-CoA) (EC 1.1.1.35), encoded by WP_027670694.1 or WP_027670843.1 or WP_027671926.1.
- Acetoacetyl-CoA + CoA => 2 Acetyl-CoA in the cytosol. 3-ketoacyl-CoA thiolase (EC 2.3.1.9), encoded by WP_027669545.1 or WP_027670842.1 or WP_027671927.1.
- Acetyl-CoA + Butanoyl-CoA <=> 3-Oxohexanoyl-CoA + CoA in the cytosol. Acetyl-CoA C-acyltransferase (butanoyl-CoA) (r) (EC 2.3.1.9), encoded by WP_027670842.1 or WP_027671927.1 or WP_027672293.1.
- 3-Oxohexanoyl-CoA + H+ + NADH <=> (S)-3-Hydroxyhexanoyl-CoA + NAD+ in the cytosol. 3-hydroxyacyl-CoA dehydrogenase (3-oxohexanoyl-CoA) (EC 1.1.1.35), encoded by WP_027670843.1 or WP_027671926.1.
- (S)-3-Hydroxyhexanoyl-CoA + NAD+ => 3-Oxohexanoyl-CoA + H+ + NADH in the cytosol. 3-hydroxyacyl-CoA dehydrogenase (3-oxohexanoyl-CoA) (EC 1.1.1.35), encoded by WP_027670694.1 or WP_027670843.1 or WP_027671926.1.
- Acetyl-CoA + Hexanoyl-CoA (n-C6:0CoA) <=> 3-Oxooctanoyl-CoA + CoA in the cytosol. Acetyl-CoA C-acyltransferase (hexanoyl-CoA) (r) (EC 2.3.1.9), encoded by WP_027670842.1 or WP_027671927.1 or WP_027672293.1.
- 3-Oxooctanoyl-CoA + H+ + NADH <=> (S)-3-Hydroxyoctanoyl-CoA + NAD+ in the cytosol. 3-hydroxyacyl-CoA dehydrogenase (3-oxooctanoyl-CoA) (EC 1.1.1.35), encoded by WP_027670843.1 or WP_027671926.1.
- (S)-3-Hydroxyoctanoyl-CoA + NAD+ => 3-Oxooctanoyl-CoA + H+ + NADH in the cytosol. 3-hydroxyacyl-CoA dehydrogenase (3-oxooctanoyl-CoA) (EC 1.1.1.35), encoded by WP_027670694.1 or WP_027670843.1 or WP_027671926.1.
- Acetyl-CoA + Octanoyl-CoA (n-C8:0CoA) <=> 3-Oxodecanoyl-CoA + CoA in the cytosol. Acetyl-CoA C-acyltransferase (octanoyl-CoA) (r) (EC 2.3.1.9), encoded by WP_027670842.1 or WP_027671927.1 or WP_027672293.1.
- 3-Oxodecanoyl-CoA + H+ + NADH <=> (S)-3-Hydroxydecanoyl-CoA + NAD+ in the cytosol. 3-hydroxyacyl-CoA dehydrogenase (3-oxodecanoyl-CoA) (EC 1.1.1.35), encoded by WP_027670843.1 or WP_027671926.1.
- (S)-3-Hydroxydecanoyl-CoA <=> Trans-Dec-2-enoyl-CoA + H2O in the cytosol. 3-hydroxyacyl-CoA dehydratase (3-hydroxydecanoyl-CoA) (EC 4.2.1.74), encoded by WP_027669542.1 or WP_027670843.1 or WP_027671926.1.
- Decanoyl-CoA (n-C10:0CoA) + FAD <=> Trans-Dec-2-enoyl-CoA + FADH2 in the cytosol. Acyl-CoA dehydrogenase (decanoyl-CoA) (EC 1.3.99.3), encoded by WP_027669543.1 or WP_027671734.1 or WP_027672142.1 or WP_027672266.1 or WP_051219681.1.
- (S)-3-Hydroxydecanoyl-CoA + NAD+ => 3-Oxodecanoyl-CoA + H+ + NADH in the cytosol. 3-hydroxyacyl-CoA dehydrogenase (3-oxodecanoyl-CoA) (EC 1.1.1.35), encoded by WP_027670694.1 or WP_027670843.1 or WP_027671926.1.
- Acetyl-CoA + Dodecanoyl-CoA (n-C12:0CoA) <=> 3-Oxotetradecanoyl-CoA + CoA in the cytosol. Acetyl-CoA C-acyltransferase (dodecanoyl-CoA) (r) (EC 2.3.1.9), encoded by WP_027670842.1 or WP_027671927.1 or WP_027672293.1.
- 3-Oxotetradecanoyl-CoA + H+ + NADH <=> (S)-3-Hydroxytetradecanoyl-CoA + NAD+ in the cytosol. 3-hydroxyacyl-CoA dehydrogenase (3-oxotetradecanoyl-CoA) (EC 1.1.1.35), encoded by WP_027670843.1 or WP_027671926.1.
- (S)-3-Hydroxytetradecanoyl-CoA + NAD+ => 3-Oxotetradecanoyl-CoA + H+ + NADH in the cytosol. 3-hydroxyacyl-CoA dehydrogenase (3-oxotetradecanoyl-CoA) (EC 1.1.1.35), encoded by WP_027670694.1 or WP_027670843.1 or WP_027671926.1.
- Acetyl-CoA + Tetradecanoyl-CoA (n-C14:0CoA) <=> 3-Oxohexadecanoyl-CoA + CoA in the cytosol. Acetyl-CoA C-acyltransferase (tetradecanoyl-CoA) (r) (EC 2.3.1.9), encoded by WP_027670842.1 or WP_027671927.1 or WP_027672293.1.
- 3-Oxohexadecanoyl-CoA + H+ + NADH <=> (S)-3-Hydroxyhexadecanoyl-CoA + NAD+ in the cytosol. 3-hydroxyacyl-CoA dehydrogenase (3-oxohexadecanoyl-CoA) (EC 1.1.1.35), encoded by WP_027670843.1 or WP_027671926.1.
- (S)-3-Hydroxyhexadecanoyl-CoA + NAD+ => 3-Oxohexadecanoyl-CoA + H+ + NADH in the cytosol. 3-hydroxyacyl-CoA dehydrogenase (3-oxohexadecanoyl-CoA) (EC 1.1.1.35), encoded by WP_027670694.1 or WP_027670843.1 or WP_027671926.1.
- 3-Oxooctadecanoyl-CoA + CoA <=> Acetyl-CoA + Palmitoyl-CoA (n-C16:0CoA) in the cytosol. Acetyl-CoA acyltransferase (hexadecanoyl-CoA), (r), encoded by WP_027670842.1 or WP_027671927.1 or WP_027672293.1.
- Acetyl-CoA + ATP + Bicarbonate => ADP + H+ + Malonyl-CoA + Phosphate in the cytosol. Acetyl-CoA carboxylase (EC 6.4.1.2), encoded by WP_027669847.1 and WP_027671244.1 and WP_027672499.1 and WP_027672500.1.
- 3-Oxododecanoyl-CoA + CoA => Acetyl-CoA + Decanoyl-CoA (n-C10:0CoA) in the cytosol. Acetyl-CoA C-acyltransferase (decanoyl-CoA) (r) (EC 2.3.1.9), encoded by WP_027670842.1 or WP_027671927.1 or WP_027672293.1.
- 3-Oxododecanoyl-CoA + H+ + NADH <=> (S)-3-Hydroxydodecanoyl-CoA + NAD+ in the cytosol. 3-hydroxyacyl-CoA dehydrogenase (3-oxododecanoyl-CoA) (EC 1.1.1.35), encoded by WP_027670843.1 or WP_027671926.1.
- (S)-3-Hydroxydodecanoyl-CoA + NAD+ => 3-Oxododecanoyl-CoA + H+ + NADH in the cytosol. 3-hydroxyacyl-CoA dehydrogenase (3-oxododecanoyl-CoA) (EC 1.1.1.35), encoded by WP_027670694.1 or WP_027670843.1 or WP_027671926.1.
- 3-Oxooctadecanoyl-CoA + H+ + NADH <=> (S)-3-Hydroxyoctadecanoyl-CoA + NAD+ in the cytosol. 3-hydroxyacyl-CoA dehydrogenase (3-oxooctadecanoyl-CoA), peroxisomal (EC 1.1.1.35), encoded by WP_027670843.1 or WP_027671926.1.
- (S)-3-Hydroxyoctadecanoyl-CoA + NAD+ => 3-Oxooctadecanoyl-CoA + H+ + NADH in the cytosol. 3-hydroxyacyl-CoA dehydrogenase (3-oxooctadecanoyl-CoA) (EC 1.1.1.35), encoded by WP_027670694.1 or WP_027670843.1 or WP_027671926.1.

Genes: WP_027670842.1, WP_027671927.1, WP_027672293.1, WP_027669847.1, WP_027671244.1, WP_027672499.1, WP_027672500.1, WP_027669543.1, WP_027671734.1, WP_027672142.1, WP_027672266.1, WP_051219681.1, WP_027669435.1, WP_027669443.1, WP_027670187.1, WP_027671313.1, WP_027672038.1, WP_027670184.1, WP_027670694.1, WP_027671926.1, WP_027669836.1, WP_027670843.1, WP_027669542.1, WP_027670183.1, WP_037053713.1, WP_027669545.1, WP_027670186.1, WP_027672463.1, WP_027671353.1, WP_037054448.1, WP_027669649.1, WP_027670151.1